patulin biosynthesis in Penicillium polonicum
Subsystem of Ppolonicum (Penicillium-GEMs), a genome-scale metabolic model of Penicillium polonicum. It holds 3 reactions and 3 genes.
The model file names no subsystems; reactions are grouped by the subsystem or pathway that their identifiers have in BiGG, VMH, KEGG or MetaCyc, so a group may be only a fragment of its pathway.

1. no name ENZRXN-22745
   H+ + 6-methylsalicylate -> 3-methylphenol + CO2  (CCO-CYTOSOL)
   Genes: PENSP4T00000002494

2. no name ENZRXN-22748
   oxygen + NADPH + 3-methylphenol + H+ -> 3-hydroxybenzyl alcohol + H2O + NADP+  (CCO-CYTOSOL)
   Genes: PENSP4T00000003711

3. no name ENZRXN-22750
   isoepoxydon + NADP+ -> H+ + NADPH + phyllostine  (CCO-CYTOSOL)
   Genes: PENSP4T00000004967